16bestgem Pythium ultimum: 1D-myo-inositol hexakisphosphate biosynthesis III (Spirodela polyrrhiza)
Organism: Globisporangium ultimum
3 reactions and 4 genes.

- D-myo-inositol (3,4,5,6)-tetrakisphosphate + ATP ⇌ H+ + D-myo-inositol 1,3,4,5,6-pentakisphosphate + ADP in the cytosol. ATP:1D-myo-inositol-3,4,5,6-tetrakisphosphate 1-phosphotransferase, encoded by PYU1_T010001.
- ATP + D-myo-inositol 1,3,4,5,6-pentakisphosphate → ADP + phytate + H+ in the cytosol. ATP:1D-myo-inositol 1,3,4,5,6-pentakisphosphate 2-phosphotransferase, encoded by (PYU1_T011765) or (PYU1_T002675).
- D-glucopyranose 6-phosphate → 1D-myo-inositol 3-monophosphate in the cytosol. 1D-myo-inositol-3-phosphate lyase (isomerizing), encoded by PYU1_T005629.